8030 (GEMsforTrophicLevels): Fatty acid elongation (even-chain)
Organism: Salmo salar
20 reactions and 34 genes.

- H+ + malonyl-CoA + palmitoyl-CoA → 3-oxooctadecanoyl-CoA + CO2 + CoA in the cytosol. Very-Long-Chain 3-Oxoacyl Coenzyme A Synthase (EC 2.3.1.199), encoded by ENSSSAG00000002910 or elovl1b or elvol5a or elovl4 or ENSSSAG00000024077 or ENSSSAG00000030785 or LOC106571348 or ENSSSAG00000049750 or ENSSSAG00000054619 or LOC106589262 or ENSSSAG00000062789 or ENSSSAG00000071882 or LOC106580590 or LOC106611586 or elovl6 or elov7 or LOC106599266 or LOC106569200 or elovl2 or elovl5. PMID 16564093, 19505953, 17583696, 12032166, 11567032.
- 3-oxooctadecanoyl-CoA + H+ + NADPH → 3-hydroxyoctadecanoyl-CoA + NADP+ in the cytosol. HMR_2191 (EC 1.1.1.330), encoded by ENSSSAG00000009782 or hsd17b12b or LOC106562710 or hsd17b12a. PMID 10479480, 12482854.
- 3-hydroxyoctadecanoyl-CoA → (2E)-octadecenoyl-CoA + H2O in the cytosol. Very-Long-Chain (3R)-3-Hydroxyacyl Coenzyme A Dehydratase (EC 4.2.1.134), encoded by hacd3 or LOC106562668 or LOC106612309 or hacd4 or phs1 or LOC106578705 or LOC106590135 or hacd2. PMID 16564093, 4379659.
- (2E)-octadecenoyl-CoA + H+ + NADPH → NADP+ + stearoyl-CoA in the cytosol. HMR_2194 (EC 1.3.1.93), encoded by ENSSSAG00000000635 or LOC106595986. PMID 12482854, 10479480.
- H+ + malonyl-CoA + stearoyl-CoA → 3-oxoeicosanoyl-CoA + CO2 + CoA in the cytosol. HMR_2201 (EC 2.3.1.199), encoded by ENSSSAG00000002910 or elovl1b or elvol5a or elovl4 or ENSSSAG00000024077 or ENSSSAG00000030785 or LOC106571348 or ENSSSAG00000049750 or ENSSSAG00000054619 or LOC106589262 or ENSSSAG00000062789 or ENSSSAG00000071882 or LOC106580590 or LOC106611586 or elovl6 or elov7 or LOC106599266 or LOC106569200 or elovl2 or elovl5. PMID 10479480.
- 3-oxoeicosanoyl-CoA + H+ + NADPH → 3-hydroxyeicosanoyl-CoA + NADP+ in the cytosol. HMR_2202 (EC 1.1.1.330), encoded by ENSSSAG00000009782 or hsd17b12b or LOC106562710 or hsd17b12a. PMID 10479480.
- 3-hydroxyeicosanoyl-CoA → (2E)-eicosenoyl-CoA + H2O in the cytosol. HMR_2203 (EC 4.2.1.134), encoded by hacd3 or LOC106562668 or LOC106612309 or hacd4 or phs1 or LOC106578705 or LOC106590135 or hacd2. PMID 10479480.
- (2E)-eicosenoyl-CoA + H+ + NADPH → eicosanoyl-CoA + NADP+ in the cytosol. HMR_2204 (EC 1.3.1.93), encoded by ENSSSAG00000000635 or LOC106595986. PMID 10479480.
- eicosanoyl-CoA + H+ + malonyl-CoA → 3-oxodocosanoyl-CoA + CO2 + CoA in the cytosol. HMR_2205 (EC 2.3.1.199), encoded by ENSSSAG00000002910 or elovl1b or elvol5a or elovl4 or ENSSSAG00000024077 or ENSSSAG00000030785 or LOC106571348 or ENSSSAG00000049750 or ENSSSAG00000054619 or LOC106589262 or ENSSSAG00000062789 or ENSSSAG00000071882 or LOC106580590 or LOC106611586 or elovl6 or elov7 or LOC106599266 or LOC106569200 or elovl2 or elovl5. PMID 10479480, 19826053.
- 3-oxodocosanoyl-CoA + H+ + NADPH → 3-hydroxydocosanoyl-CoA + NADP+ in the cytosol. HMR_2208 (EC 1.1.1.330), encoded by ENSSSAG00000009782 or hsd17b12b or LOC106562710 or hsd17b12a. PMID 10479480.
- 3-hydroxydocosanoyl-CoA → (2E)-docosenoyl-CoA + H2O in the cytosol. HMR_2209 (EC 4.2.1.134), encoded by hacd3 or LOC106562668 or LOC106612309 or hacd4 or phs1 or LOC106578705 or LOC106590135 or hacd2. PMID 10479480.
- (2E)-docosenoyl-CoA + H+ + NADPH → docosanoyl-CoA + NADP+ in the cytosol. Very-Long-Chain Enoyl Coenzyme A Reductase (EC 1.3.1.93), encoded by ENSSSAG00000000635 or LOC106595986. PMID 10479480.
- docosanoyl-CoA + H+ + malonyl-CoA → 3-oxotetracosanoyl-CoA + CO2 + CoA in the cytosol. Very-Long-Chain 3-Oxoacyl Coenzyme A Synthase (EC 2.3.1.199), encoded by ENSSSAG00000002910 or elovl1b or elvol5a or elovl4 or ENSSSAG00000024077 or ENSSSAG00000030785 or LOC106571348 or ENSSSAG00000049750 or ENSSSAG00000054619 or LOC106589262 or ENSSSAG00000062789 or ENSSSAG00000071882 or LOC106580590 or LOC106611586 or elovl6 or elov7 or LOC106599266 or LOC106569200 or elovl2 or elovl5. PMID 10479480.
- 3-oxotetracosanoyl-CoA + H+ + NADPH → 3-hydroxytetracosanoyl-CoA + NADP+ in the cytosol. HMR_2212 (EC 1.1.1.330), encoded by ENSSSAG00000009782 or hsd17b12b or LOC106562710 or hsd17b12a. PMID 10479480.
- 3-hydroxytetracosanoyl-CoA → (2E)-tetracosenoyl-CoA + H2O in the cytosol. HMR_2213 (EC 4.2.1.134), encoded by hacd3 or LOC106562668 or LOC106612309 or hacd4 or phs1 or LOC106578705 or LOC106590135 or hacd2. PMID 10479480.
- (2E)-tetracosenoyl-CoA + H+ + NADPH → NADP+ + tetracosanoyl-CoA in the cytosol. HMR_2214 (EC 1.3.1.93), encoded by ENSSSAG00000000635 or LOC106595986. PMID 10479480.
- H+ + malonyl-CoA + tetracosanoyl-CoA → 3-oxohexacosanoyl-CoA + CO2 + CoA in the cytosol. Very-Long-Chain 3-Oxoacyl Coenzyme A Synthase (EC 2.3.1.199), encoded by ENSSSAG00000002910 or elovl1b or elvol5a or elovl4 or ENSSSAG00000024077 or ENSSSAG00000030785 or LOC106571348 or ENSSSAG00000049750 or ENSSSAG00000054619 or LOC106589262 or ENSSSAG00000062789 or ENSSSAG00000071882 or LOC106580590 or LOC106611586 or elovl6 or elov7 or LOC106599266 or LOC106569200 or elovl2 or elovl5. PMID 18728184, 16036915.
- 3-oxohexacosanoyl-CoA + H+ + NADPH → 3-hydroxyhexacosanoyl-CoA + NADP+ in the cytosol. Very-Long-Chain 3-Oxoacyl Coenzyme A Reductase (EC 1.1.1.330), encoded by ENSSSAG00000009782 or hsd17b12b or LOC106562710 or hsd17b12a.
- 3-hydroxyhexacosanoyl-CoA → (2E)-hexacosenoyl-CoA + H2O in the cytosol. Very-Long-Chain (3R)-3-Hydroxyacyl Coenzyme A Dehydratase (EC 4.2.1.134), encoded by hacd3 or LOC106562668 or LOC106612309 or hacd4 or phs1 or LOC106578705 or LOC106590135 or hacd2.
- (2E)-hexacosenoyl-CoA + H+ + NADPH → hexacosanoyl-CoA + NADP+ in the cytosol. Very-Long-Chain Enoyl Coenzyme A Reductase (EC 1.3.1.93), encoded by ENSSSAG00000000635 or LOC106595986.